Arginine and proline metabolism in Marinobacter mangrovi
Subsystem of 2803918.3 (emmamglass/ProbioticsAndWomensHealth), a genome-scale metabolic model of Marinobacter mangrovi. It holds 42 reactions and 61 genes.
The model file names no subsystems; reactions are grouped by the subsystem or pathway that their identifiers have in BiGG, VMH, KEGG or MetaCyc, so a group may be only a fragment of its pathway.
Gene identifiers with a prefix, such as csa:Csal_2339, appear to be sequence matches in KEGG and can belong to other species.

reaction | equation | compartment | EC | gene rule | PMID
rxn03037_c: trans-L-3-Hydroxyproline hydro-lyase | trans-L-3-Hydroxyproline <=> 1-Pyrroline-2-carboxylate + H2O | cytosol | 4.2.1.77 | csa:Csal_2339 | -
rxn31997_c: N-Acetylputrescine:oxygen | N-Acetylputrescine + H2O + O2 => N4-Acetylaminobutanal + NH3 + H2O2 | cytosol | 1.4.3.4 | svt:SVTN_30075 | -
rxn33696_c: N4-Acetylaminobutanal:NAD+ oxidoreductase | H2O + NAD + N4-Acetylaminobutanal <=> 4-Acetamidobutanoate + NADH + 2 H+ | cytosol | 1.2.1.3 | bxe:Bxe_A0172 or mad:HP15_3945 or sld:T261_0279 | -
rxn38142_c: 4-Guanidinobutanamide amidohydrolase | 4-Guanidinobutanamide + H2O => 4-Guanidinobutanoate + NH3 | cytosol | 3.5.1.4 | msr:AU15_19365 or vei:Veis_0353 or mlq:ASQ50_17600 or adi:B5T_00414 or mhc:MARHY3811 or mad:HP15_2343 or lagg:B0E33_10030 | -
rxn02273_c: 4-Guanidinobutanal:NAD+ 1-oxidoreductase | 4-Guanidinobutanal + H2O + NAD <=> NADH + 2 H+ + 4-Guanidinobutanoate | cytosol | 1.2.1.54 | mmw:Mmwyl1_3527 | -
rxn03424_c: L-erythro-4-Hydroxyglutamate:NAD+ oxidoreductase | 4-Hydroxy-L-glutamate + NADH + 2 H+ <=> L-4-Hydroxyglutamatesemialdehyde + H2O + NAD | cytosol | 1.5.1.12, 1.5.99.8 | msx:AU14_05860 | -
rxn02090_c: Creatinine iminohydrolase | Creatinine + H2O + H+ <=> N-Methylhydantoin + NH3 | cytosol | 3.5.4.1, 3.5.4.21 | mhu:Mhun_2973 or hmi:soil367_08665 or sfa:Sfla_2548 | -
rxn28377_c: N-acetyl-L-citrulline amidohydrolase | N-Acetyl-L-citrulline + H2O <=> Acetate + Citrulline | cytosol | 3.5.1.16 | msr:AU15_02040 | -
rxn30596_c: 2-N-acetyl-L-ornithine amidohydrolase | N-Acetylornithine + H2O <=> Acetate + Ornithine | cytosol | 3.5.1.14, 3.5.1.16 | msr:AU15_02040 | -
rxn28051_c: Carbamoyl-phosphate:L-ornithine carbamoyltransferase | Ornithine + Carbamoylphosphate => Citrulline + Phosphate + H+ | cytosol | 2.1.3.3 | pcq:PcP3B5_59210 or maq:Maqu_2317 or csci:HDCHBGLK_00892 | -
rxn31977_c: Ornithine Decarboxylase | Ornithine + H+ => CO2 + Putrescine | cytosol | 4.1.1.17 | nsh:GXM_10276 or hmi:soil367_00850 | -
rxn14077_c: putrescine:pyruvate aminotransferase | Pyruvate + Putrescine <=> L-Alanine + 4-Aminobutanal | cytosol | 2.6.1.-, 2.6.1.113, 2.6.1.29 | mars:A8C75_20570 | -
rxn33132_c: 4-Aminobutyraldehyde:NAD+ oxidoreductase | 4-Aminobutanal + H2O + NADP <=> GABA + NADPH + 2 H+ | cytosol | 1.2.1.3 | bxe:Bxe_A0172 or mad:HP15_3945 or sld:T261_0279 | -
rxn30209_c: 1-pyrroline dehydrogenase | H2O + NAD + 4-Aminobutanal <=> NADH + 2 H+ + GABA | cytosol | 1.2.1.-, 1.2.1.19, 1.2.1.3 | bxe:Bxe_A0172 or mad:HP15_3945 or sld:T261_0279 or mmw:Mmwyl1_3527 | -
rxn38121_c: 2-N-acetyl-L-ornithine:L-glutamate N-acetyltransferase | L-Glutamate + N-Acetylornithine <=> Ornithine + N-Acetyl-L-glutamate | cytosol | 2.3.1.35 | msx:AU14_08830 | -
rxn30332_c: ACETYLGLUTKIN-RXN | N-Acetyl-L-glutamate + ATP <=> n-acetylglutamyl-phosphate + ADP | cytosol | 2.7.2.8 | mhc:MARHY3460 | -
rxn30339_c: N-Acetyl-G-Glutamyl-Phosphate Reductase, Irreversible, Mitochondrial | NADPH + H+ + n-acetylglutamyl-phosphate <=> 2-Acetamido-5-oxopentanoate + NADP + Phosphate | cytosol | 1.2.1.38 | mara:D0851_15475 | -
rxn30089_c: 2-N-acetyl-L-ornithine:2-oxoglutarate 5-aminotransferase | 2-Oxoglutarate + N-Acetylornithine <=> L-Glutamate + 2-Acetamido-5-oxopentanoate | cytosol | 2.6.1.11 | hch:HCH_01763 or psen:PNC201_16100 | -
rxn33820_c: L-Glutamate 5-semialdehyde:NAD+ oxidoreductase | L-Glutamate5-semialdehyde + H2O + NAD <=> NADH + L-Glutamate + 2 H+ | cytosol | 1.2.1.88, 1.5.1.12 | msx:AU14_05860 | -
rxn32708_c: N-Succinyl-L-Glutamate Amidohydrolase | H2O + N-Succinyl-L-glutamate <=> L-Glutamate + Succinate | cytosol | 3.5.1.96 | msx:AU14_04430 | -
rxn33610_c: Amino-Acid N-Acetyltransferase | Acetyl-CoA + L-Glutamate => CoA + H+ + N-Acetyl-L-glutamate | cytosol | 2.3.1.1 | strc:AA958_33150 or maq:Maqu_3557 or rbn:RBXJA2T_00809 or ham:HALO1587 or msx:AU14_08830 | -
rxn32253_c: L-erythro-4-Hydroxyglutamate:2-oxoglutarate aminotransferase | (2S,4R)-2-amino-4-hydroxypentanedioate + 2-Oxoglutarate <=> (2R)-2-hydroxy-4-oxopentanedioate + L-Glutamate | cytosol | 2.6.1.1, 2.6.1.23 | mlq:ASQ50_02915 or ncu:F0U83_11195 or msr:AU15_02345 or nax:HC341_03490 | -
rxn38123_c: ATP-L-glutamate 5-phosphotransferase | ATP + L-Glutamate <=> L-Glutamyl 5-phosphate + ADP | cytosol | 2.7.2.11 | msr:AU15_18010 | -
rxn34567_c: Glutamate-5-Semialdehyde Dehydrogenase, Glyoxysome | NADPH + H+ + L-Glutamyl 5-phosphate => NADP + Phosphate + L-Glutamate5-semialdehyde | cytosol | 1.2.1.41 | mad:HP15_601 | -
rxn33174_c: N2-Succinyl-L-Ornithine:2-Oxoglutarate 5-Aminotransferase | N2-Succinyl-L-ornithine + 2-Oxoglutarate <=> L-Glutamate + N-Succinyl-L-glutamate 5-semialdehyde | cytosol | 2.6.1.13, 2.6.1.81 | msr:AU15_11045 | -
rxn32844_c: N-Succinyl-L-Glutamate 5-Semialdehyde:Nad+ Oxidoreductase | N-Succinyl-L-glutamate 5-semialdehyde + H2O + NAD <=> N-Succinyl-L-glutamate + NADH + 2 H+ | cytosol | 1.2.1.-, 1.2.1.71 | mari:ACP86_05685 | -
rxn35371_c: ARGDC | L-Arginine + H+ <=> Agmatine + CO2 | cytosol | 4.1.1.19 | mari:ACP86_12485 | -
rxn30602_c: AGMATINE-DEIMINASE-RXN | H2O + Agmatine => NH3 + N-Carbamoylputrescine | cytosol | 3.5.3.12 | maq:Maqu_1750 | -
rxn00853_c: N-Carbamoylputrescine amidohydrolase | N-Carbamoylputrescine + H2O + 2 H+ => CO2 + NH3 + Putrescine | cytosol | 3.5.1.53 | mhc:MARHY1557 | -
rxn33032_c: Succinyl-Coa:L-Arginine N2-Succinyltransferase | L-Arginine + Succinyl-CoA => N2-Succinyl-L-arginine + CoA + H+ | cytosol | 2.3.1.109 | hahe:ENC22_21070 or mad:HP15_3040 or msr:AU15_12740 | -
rxn33730_c: N2-Succinyl-L-Arginine Iminohydrolase (Decarboxylating) | 2 H2O + 2 H+ + N2-Succinyl-L-arginine => CO2 + 2 NH3 + N2-Succinyl-L-ornithine | cytosol | 2.6.1.69, 3.5.3.23 | mad:HP15_3038 | -
rxn01374_c: Creatinine amidohydrolase | Creatinine + H2O <=> Creatine | cytosol | 3.5.2.10 | csa:Csal_1171 | -
rxn05124_c: rxn05124 | gamma-L-Glutamylputrescine + H2O + O2 => gamma-glutamyl-gamma-butyraldehyde + NH3 + H2O2 | cytosol | 1.4.3.-, 1.4.3.M3 | csa:Csal_1198 | -
rxn01635_c: 1-Pyrroline-4-hydroxy-2-carboxylate aminohydrolase (decyclizing) | NH3 + 2,5-Dioxopentanoate => 1-Pyrroline-4-hydroxy-2-carboxylate + H2O + H+ | cytosol | 3.5.4.22 | smaz:LH19_25015 | -
rxn35318_c: Urea:carbon-dioxide ligase (ADP-forming) | ATP + Urea + H2CO3 <=> Allophanate + ADP + Phosphate + H+ | cytosol | 6.3.4.6 | axe:P40_05525 | -
rxn00002_c: Urea-1-carboxylate amidohydrolase | Allophanate + H2O + 3 H+ => 2 CO2 + 2 NH3 | cytosol | 3.5.1.54 | ndp:E2C04_14660 or mari:ACP86_04620 or acb:A1S_1269 or rsp:RSP_3449 | -
rxn15368_c: 5-Aminopentanoate:lipoate oxidoreductase (cyclizing) | (R)-Lipoic acid + 5-Aminopentanoate <=> D-Proline + Dihydrolipoate | cytosol | 1.21.4.1 | mdu:MDUV_00200 | -
rxn38909_c: 1-pyrroline-5-carboxylate reductase | L-Proline + NADP <=> NADPH + 2 H+ + 1-Pyrroline-5-carboxylate | cytosol | 1.5.1.2 | fpla:A4U99_07255 or msr:AU15_03570 | -
rxn38910_c: 1-pyrroline-5-carboxylate reductase | NAD + L-Proline <=> NADH + 2 H+ + 1-Pyrroline-5-carboxylate | cytosol | 1.5.1.2 | fpla:A4U99_07255 or msr:AU15_03570 | -
rxn30397_c: HPROa | trans-4-Hydroxy-L-proline + NAD <=> 3-Hydroxy-L-1-pyrroline-5-carboxylate + NADH + 2 H+ | cytosol | 1.5.1.2 | fpla:A4U99_07255 or msr:AU15_03570 | -
rxn30398_c: L-hydroxyproline dehydrogenase (NADP) | NADP + trans-4-Hydroxy-L-proline <=> NADPH + 2 H+ + 3-Hydroxy-L-1-pyrroline-5-carboxylate | cytosol | 1.5.1.2 | fpla:A4U99_07255 or msr:AU15_03570 | -
rxn33448_c: ARGININE-DEIMINASE-RXN | H2O + L-Arginine => NH3 + Citrulline | cytosol | 3.5.3.6 | psj:PSJM300_11070 | -

Genes: pcq:PcP3B5_59210, maq:Maqu_2317, csci:HDCHBGLK_00892, mari:ACP86_05685, mhc:MARHY3460, csa:Csal_2339, svt:SVTN_30075, msr:AU15_19365, vei:Veis_0353, mlq:ASQ50_17600, adi:B5T_00414, mhc:MARHY3811, mad:HP15_2343, lagg:B0E33_10030, msx:AU14_05860, bxe:Bxe_A0172, mad:HP15_3945, sld:T261_0279, mmw:Mmwyl1_3527, msx:AU14_04430, nsh:GXM_10276, hmi:soil367_00850, mhu:Mhun_2973, hmi:soil367_08665, sfa:Sfla_2548, mara:D0851_15475, strc:AA958_33150, maq:Maqu_3557, rbn:RBXJA2T_00809, ham:HALO1587, msx:AU14_08830, msr:AU15_02040, mari:ACP86_12485, hahe:ENC22_21070, mad:HP15_3040, msr:AU15_12740, mlq:ASQ50_02915, ncu:F0U83_11195, msr:AU15_02345, nax:HC341_03490, hch:HCH_01763, psen:PNC201_16100, csa:Csal_1171, csa:Csal_1198, smaz:LH19_25015, msr:AU15_18010, axe:P40_05525, msr:AU15_11045, mdu:MDUV_00200, ndp:E2C04_14660, mari:ACP86_04620, acb:A1S_1269, rsp:RSP_3449, mad:HP15_601, fpla:A4U99_07255, msr:AU15_03570, mhc:MARHY1557, mars:A8C75_20570, maq:Maqu_1750, mad:HP15_3038, psj:PSJM300_11070